Pathway: Cobalamin transport and metabolism - Thermococcus barophilus
KEGG pathway tba04980
Organism: Thermococcus barophilus (Prokaryotes > Archaea > Methanobacteriota > Thermococcus)
The steps and any description are KEGG's general ones. This genome's genes are matched to them by orthology.
Only part of this genome's gene assignments is listed here.
Class: Organismal Systems > Digestive system

Interactions and regulation (reference wiring, genes placed by orthology)
TERMP_00329 [MMAB] activates Cob(II)alamin by binding.
Cobamide coenzyme binds TERMP_01058 [MMAA].

Genes
TERMP_00329: PduO-like Cob(I)alamin adenosyltransferase [K00798; EC 2.5.1.17]
TERMP_01058: ArgK-like periplasmic protein kinase [K07588; EC 3.6.5.-]
